Pathway: Glycolysis / Gluconeogenesis - Paenibacillus baekrokdamisoli
KEGG pathway pbk00010
Organism: Paenibacillus baekrokdamisoli (Prokaryotes > Bacteria > Bacilli > Paenibacillus)
Derived from the reference map by orthology, which does not show that the pathway is active here.
Class: Metabolism > Carbohydrate metabolism

Glycolysis is the process of converting glucose into pyruvate and generating small amounts of ATP (energy) and NADH (reducing power). It is a central pathway that produces important precursor metabolites: six-carbon compounds of glucose-6P and fructose-6P and three-carbon compounds of glycerone-P, glyceraldehyde-3P, glycerate-3P, phosphoenolpyruvate, and pyruvate. Acetyl-CoA, another important precursor metabolite, is produced by oxidative decarboxylation of pyruvate. When the enzyme genes of this pathway are examined in completely sequenced genomes, the reaction steps of three-carbon compounds from glycerone-P to pyruvate form a conserved core module, which is found in almost all organisms and which sometimes contains operon structures in bacterial genomes. Gluconeogenesis is a synthesis pathway of glucose from noncarbohydrate precursors. It is essentially a reversal of glycolysis with minor variations of alternative paths.

Glycolysis (Embden-Meyerhof pathway), glucose => pyruvate (module M00001, complete in this genome)
1) alpha-D-Glucose => alpha-D-Glucose 6-phosphate. ATP + alpha-D-Glucose <=> ADP + alpha-D-Glucose 6-phosphate (R01786, EC 2.7.1.2). Catalysed by glucokinase: Back11_01910, Back11_34680, glcK (Back11_44810).
2) alpha-D-Glucose 6-phosphate <=> D-Fructose 6-phosphate (R13199, EC 5.3.1.9). Catalysed by glucose-6-phosphate isomerase: pgi (Back11_61310).
3) D-Fructose 6-phosphate => D-Fructose 1,6-bisphosphate. ATP + D-Fructose 6-phosphate <=> ADP + D-Fructose 1,6-bisphosphate (R00756, EC 2.7.1.11). Catalysed by 6-phosphofructokinase 1: pfkA (Back11_27910).
4) D-Fructose 1,6-bisphosphate <=> Glycerone phosphate + D-Glyceraldehyde 3-phosphate (R01068, EC 4.1.2.13). Catalysed by fructose-bisphosphate aldolase, class I: fda (Back11_02590); fructose-bisphosphate aldolase, class II: Back11_45090.
5) Glycerone phosphate <=> D-Glyceraldehyde 3-phosphate. D-Glyceraldehyde 3-phosphate <=> Glycerone phosphate (R01015, EC 5.3.1.1). Catalysed by triosephosphate isomerase (TIM): tpi (Back11_44690).
6) D-Glyceraldehyde 3-phosphate <=> 3-Phospho-D-glyceroyl phosphate. D-Glyceraldehyde 3-phosphate + Orthophosphate + NAD+ <=> 3-Phospho-D-glyceroyl phosphate + NADH + H+ (R01061, EC 1.2.1.12, 1.2.1.59). Catalysed by glyceraldehyde 3-phosphate dehydrogenase (phosphorylating): gapA (Back11_44710); glyceraldehyde-3-phosphate dehydrogenase (NAD(P)+) (phosphorylating): gapB (Back11_48600). Alternatively: D-Glyceraldehyde 3-phosphate + Orthophosphate + NADP+ <=> 3-Phospho-D-glyceroyl phosphate + NADPH + H+ (R01063, EC 1.2.1.59). Catalysed by glyceraldehyde-3-phosphate dehydrogenase (NAD(P)+) (phosphorylating): gapB.
7) 3-Phospho-D-glyceroyl phosphate <=> 3-Phospho-D-glycerate. ATP + 3-Phospho-D-glycerate <=> ADP + 3-Phospho-D-glyceroyl phosphate (R01512, EC 2.7.2.3). Catalysed by phosphoglycerate kinase: pgk (Back11_44700).
8) 3-Phospho-D-glycerate <=> 2-Phospho-D-glycerate. 2-Phospho-D-glycerate <=> 3-Phospho-D-glycerate (R01518, EC 5.4.2.11, 5.4.2.12). Catalysed by 2,3-bisphosphoglycerate-dependent phosphoglycerate mutase: gpmA (Back11_13420), pgm_1 (Back11_17830), pgm_2 (Back11_18070), Back11_57230, Back11_57350; 2,3-bisphosphoglycerate-independent phosphoglycerate mutase: gpmI (Back11_44680); 2,3-bisphosphoglycerate-dependent phosphoglycerate mutase: Back11_23190.
9) 2-Phospho-D-glycerate <=> Phosphoenolpyruvate. 2-Phospho-D-glycerate <=> Phosphoenolpyruvate + H2O (R00658, EC 4.2.1.11). Catalysed by enolase 1/2/3: eno (Back11_44670).
10) Phosphoenolpyruvate => Pyruvate. ATP + Pyruvate <=> ADP + Phosphoenolpyruvate (R00200, EC 2.7.1.40). Catalysed by pyruvate kinase: Back11_28270, Back11_40620.

Pyruvate oxidation, pyruvate => acetyl-CoA (module M00307, complete in this genome)
1) Pyruvate + Thiamin diphosphate => 2-(alpha-Hydroxyethyl)thiamine diphosphate. Pyruvate + Thiamin diphosphate <=> 2-(alpha-Hydroxyethyl)thiamine diphosphate + CO2 (R00014, EC 1.2.4.1). Catalysed by pyruvate dehydrogenase E1 component subunit alpha: pdhA (Back11_12600); pyruvate dehydrogenase E1 component subunit beta: pdhB (Back11_12610).
2) 2-(alpha-Hydroxyethyl)thiamine diphosphate + Enzyme N6-(lipoyl)lysine <=> [Dihydrolipoyllysine-residue acetyltransferase] S-acetyldihydrolipoyllysine + Thiamin diphosphate (R03270, EC 1.2.4.1). Catalysed by pyruvate dehydrogenase E1 component subunit alpha: pdhA; pyruvate dehydrogenase E1 component subunit beta: pdhB.
3) [Dihydrolipoyllysine-residue acetyltransferase] S-acetyldihydrolipoyllysine <=> Acetyl-CoA + Enzyme N6-(dihydrolipoyl)lysine. Acetyl-CoA + Enzyme N6-(dihydrolipoyl)lysine <=> CoA + [Dihydrolipoyllysine-residue acetyltransferase] S-acetyldihydrolipoyllysine (R02569, EC 2.3.1.12). Catalysed by pyruvate dehydrogenase E2 component (dihydrolipoyllysine-residue acetyltransferase): Back11_55880, Back11_12620.
Alternative to steps 1-3: Pyruvate => Acetyl-CoA. Pyruvate + CoA + NAD+ <=> Acetyl-CoA + CO2 + NADH + H+ (R00209, EC 1.2.1.104). Catalysed by pyruvate dehydrogenase E1 component subunit alpha: pdhA; pyruvate dehydrogenase E1 component subunit beta: pdhB; dihydrolipoyl dehydrogenase: pdhD_1 (Back11_03250), pdhD_2 (Back11_12630), bfmBC_1 (Back11_24230), bfmBC_2 (Back11_55870); pyruvate dehydrogenase E2 component (dihydrolipoyllysine-residue acetyltransferase): Back11_55880, Back11_12620. Alternatively: 2 Reduced ferredoxin + Acetyl-CoA + CO2 + 2 H+ <=> 2 Oxidized ferredoxin + Pyruvate + CoA (R01196, EC 1.2.7.1, 1.2.7.11). Catalysed by pyruvate ferredoxin oxidoreductase alpha subunit: Back11_12830; pyruvate ferredoxin oxidoreductase gamma subunit: Back11_12820; 2-oxoglutarate/2-oxoacid ferredoxin oxidoreductase subunit alpha: Back11_21370; 2-oxoglutarate/2-oxoacid ferredoxin oxidoreductase subunit beta: Back11_21360.
4) Enzyme N6-(dihydrolipoyl)lysine <=> Enzyme N6-(lipoyl)lysine. Enzyme N6-(dihydrolipoyl)lysine + NAD+ <=> Enzyme N6-(lipoyl)lysine + NADH + H+ (R07618, EC 1.8.1.4). Catalysed by dihydrolipoyl dehydrogenase: pdhD_1, pdhD_2, bfmBC_1, bfmBC_2.

Further reactions
D-Fructose 1,6-bisphosphate => D-Fructose 6-phosphate. D-Fructose 1,6-bisphosphate + H2O <=> D-Fructose 6-phosphate + Orthophosphate (R00762, EC 3.1.3.11). Catalysed by fructose-1,6-bisphosphatase II: Back11_00660.
alpha-D-Glucose <=> beta-D-Glucose (R01602, EC 5.1.3.3). Catalysed by aldose 1-epimerase: Back11_02820, galM_1 (Back11_04870), galM_2 (Back11_38940).
beta-D-Glucose => beta-D-Glucose 6-phosphate. ATP + beta-D-Glucose <=> ADP + beta-D-Glucose 6-phosphate (R01600, EC 2.7.1.2). Catalysed by glucokinase: Back11_01910, Back11_34680, glcK.
alpha-D-Glucose 6-phosphate <=> beta-D-Glucose 6-phosphate (R02739, EC 5.3.1.9). Catalysed by glucose-6-phosphate isomerase: pgi.
alpha-D-Glucose 6-phosphate <=> beta-D-Fructose 6-phosphate (R02740, EC 5.3.1.9). Catalysed by glucose-6-phosphate isomerase: pgi.
Pyruvate <=> Phosphoenolpyruvate. ATP + Pyruvate + Orthophosphate <=> AMP + Phosphoenolpyruvate + Diphosphate (R00206, EC 2.7.9.1). Catalysed by pyruvate, orthophosphate dikinase: Back11_48620.
Acetate => Acetyl-CoA. ATP + Acetate + CoA <=> AMP + Diphosphate + Acetyl-CoA (R00235, EC 6.2.1.1). Catalysed by acetyl-CoA synthetase: acsA (Back11_09580).
Acetaldehyde <=> Acetate. Acetaldehyde + NADP+ + H2O <=> Acetate + NADPH + H+ (R00711, EC 1.2.1.-). Catalysed by aldehyde dehydrogenase: aldA (Back11_14210).
(S)-Lactate <=> Pyruvate. (S)-Lactate + NAD+ <=> Pyruvate + NADH + H+ (R00703, EC 1.1.1.27). Catalysed by L-lactate dehydrogenase: ldh1 (Back11_54730).
Ethanol <=> Acetaldehyde. Ethanol + NADP+ <=> Acetaldehyde + NADPH + H+ (R00746, EC 1.1.1.2). Catalysed by alcohol dehydrogenase (NADP+): adhA (Back11_41310).
Ethanol <=> Acetaldehyde. Ethanol + NAD+ <=> Acetaldehyde + NADH + H+ (R00754, EC 1.1.1.1). Catalysed by acetaldehyde dehydrogenase / alcohol dehydrogenase: Back11_61890.
D-Glucose 1-phosphate <=> alpha-D-Glucose 6-phosphate (R00959, EC 5.4.2.2). Catalysed by phosphoglucomutase: manB (Back11_52290).
D-Glucose => alpha-D-Glucose 6-phosphate. Protein N(pi)-phospho-L-histidine + D-Glucose <=> Protein histidine + alpha-D-Glucose 6-phosphate (R02738, EC 2.7.1.199). Catalysed by sugar PTS system EIIA component: Back11_62360; glucose PTS system EIICBA or EIICB component: gamP (Back11_09480).
Salicin => Salicin 6-phosphate. Protein N(pi)-phospho-L-histidine + Salicin <=> Protein histidine + Salicin 6-phosphate (R04394, EC 2.7.1.-). Catalysed by sugar PTS system EIIA component: Back11_62360.
Salicin 6-phosphate => beta-D-Glucose 6-phosphate. Salicin 6-phosphate + H2O <=> Salicyl alcohol + beta-D-Glucose 6-phosphate (R05134, EC 3.2.1.86). Catalysed by 6-phospho-beta-glucosidase: celF (Back11_42300).
Arbutin => Arbutin 6-phosphate. Protein N(pi)-phospho-L-histidine + Arbutin <=> Protein histidine + Arbutin 6-phosphate (R05132, EC 2.7.1.-). Catalysed by sugar PTS system EIIA component: Back11_62360.
Arbutin 6-phosphate => beta-D-Glucose 6-phosphate. Arbutin 6-phosphate + H2O <=> Hydroquinone + beta-D-Glucose 6-phosphate (R05133, EC 3.2.1.86). Catalysed by 6-phospho-beta-glucosidase: celF.

Compounds on the reference map, across all species
Pyruvate; Acetyl-CoA; D-Glucose; Acetate; Oxaloacetate; Thiamin diphosphate; Phosphoenolpyruvate; Acetaldehyde; D-Fructose 6-phosphate; D-Glucose 1-phosphate; Glycerone phosphate; D-Glyceraldehyde 3-phosphate; (S)-Lactate; 3-Phospho-D-glycerate; beta-D-Glucose; 3-Phospho-D-glyceroyl phosphate; alpha-D-Glucose; D-Fructose 1,6-bisphosphate; Ethanol; 2-Phospho-D-glycerate; alpha-D-Glucose 6-phosphate; 2,3-Bisphospho-D-glycerate; beta-D-Glucose 6-phosphate; Salicin; 2-(alpha-Hydroxyethyl)thiamine diphosphate; Arbutin; Arbutin 6-phosphate; Salicin 6-phosphate; Enzyme N6-(lipoyl)lysine; Enzyme N6-(dihydrolipoyl)lysine; [Dihydrolipoyllysine-residue acetyltransferase] S-acetyldihydrolipoyllysine

Modules complete in this genome
Glycolysis, core module involving three-carbon compounds (M00002)
Glycolysis (Embden-Meyerhof pathway), glucose => pyruvate (M00001)
Pyruvate oxidation, pyruvate => acetyl-CoA (M00307)

Related pathways
Citrate cycle (TCA cycle); Pentose phosphate pathway; Starch and sucrose metabolism; Pyruvate metabolism; Propanoate metabolism; Carbon fixation by Calvin cycle
